Organism: Staphylothermus hellenicus DSM 12710. Proteins placed by automatic annotation (unreviewed entries).

Sub-pathway: uracil from uridine (phosphorylase route)
Step 1 of 1: uridine phosphorylase (EC 2.4.2.3); pyrimidine-nucleoside phosphorylase (EC 2.4.2.2). Genes: Shell_0341 (D7DBC6)
  uridine + phosphate = alpha-D-ribose 1-phosphate + uracil [RHEA:24388]

Not placed at a step:
Other members. Genes: Shell_0647 (D7DC74)

Pathway: UMP biosynthesis via salvage pathway (pyrimidine metabolism) in Staphylothermus hellenicus DSM 12710.
